Glycerophospholipid metabolism in Methanothermus fervidus DSM 2088

Class: Membrane lipid metabolism. Proteins placed by automatic annotation (unreviewed entries).

Member: geranylgeranylglycerol-phosphate geranylgeranyltransferase (EC 2.5.1.42). Genes: Mfer_0640 (E3GYQ7)
  sn-3-O-(geranylgeranyl)glycerol 1-phosphate + (2E,6E,10E)-geranylgeranyl diphosphate = 2,3-bis-O-(geranylgeranyl)-sn-glycerol 1-phosphate + diphosphate [RHEA:18109]
Member: sn-glycerol-1-phosphate dehydrogenase (EC 1.1.1.261). Genes: egsA (Mfer_0007, E3GWJ8)
  sn-glycerol 1-phosphate + NAD(+) = dihydroxyacetone phosphate + NADH + H(+) [RHEA:21412]
  sn-glycerol 1-phosphate + NADP(+) = dihydroxyacetone phosphate + NADPH + H(+) [RHEA:21416]
Member: phosphoglycerol geranylgeranyltransferase (EC 2.5.1.41). Genes: Mfer_0282 (E3GXQ3)
  sn-glycerol 1-phosphate + (2E,6E,10E)-geranylgeranyl diphosphate = sn-3-O-(geranylgeranyl)glycerol 1-phosphate + diphosphate [RHEA:23404]
Member: CDP-2,3-bis-(O-geranylgeranyl)-sn-glycerol synthase (EC 2.7.7.67). Genes: carS (Mfer_0208, E3GXH9)
  2,3-bis-O-(geranylgeranyl)-sn-glycerol 1-phosphate + CTP + H(+) = CDP-2,3-bis-O-(geranylgeranyl)-sn-glycerol + diphosphate [RHEA:25690]
Member. Genes: Mfer_1222 (E3GWT9)
  a 2,3-bis-O-phytanyl-sn-glycerol 1-phospholipid + 8 A = a 2,3-bis-O-(geranylgeranyl)-sn-glycerol 1-phospholipid + 8 AH2 [RHEA:64376]
  CDP-2,3-bis-O-(geranylgeranyl)-sn-glycerol + 8 AH2 = CDP-2,3-bis-O-(phytanyl)-sn-glycerol + 8 A [RHEA:84207]
  archaetidylserine + 8 AH2 = 2,3-bis-O-phytanyl-sn-glycero-3-phospho-L-serine + 8 A [RHEA:84215]
  2,3-bis-O-(phytanyl)-sn-glycerol 1-phosphate + 8 A = 2,3-bis-O-(geranylgeranyl)-sn-glycerol 1-phosphate + 8 AH2 [RHEA:64368]
